RNA processing > pre-mRNA splicing > U2-type-intron-specific major spliceosome > U1 small nuclear ribonucleoprotein particle (snRNP) > accessory protein activities > pre-mRNA-processing protein (PRP40A/B)
Actinidia chinensis, MapMan bin assignment (PLAZA 5.0)

Identifier: 16.2.1.1.5.4
Parent bin: RNA processing > pre-mRNA splicing > U2-type-intron-specific major spliceosome > U1 small nuclear ribonucleoprotein particle (snRNP) > accessory protein activities

Genes assigned to this bin (2):
- Actinidia02440
- Actinidia10220
